D-ribose degradation in Streptacidiphilus pinicola

Class: Carbohydrate metabolism. Proteins placed by automatic annotation (unreviewed entries).

Sub-pathway: D-ribose 5-phosphate from beta-D-ribopyranose
Step 2 of 2: ribokinase (EC 2.7.1.15). Genes: rbsK (DN069_32150, A0A2X0IDR1)
  D-ribose + ATP = D-ribose 5-phosphate + ADP + H(+) [RHEA:13697]
